EMBL GEMs Parapedobacter composti DSM 22900: Glycolysis / Gluconeogenesis
Organism: Parapedobacter composti DSM 22900
21 reactions and 26 genes.
The model file names no subsystems; reactions are grouped by the subsystem or pathway that their identifiers have in BiGG, VMH, KEGG or MetaCyc, so a group may be only a fragment of its pathway.

1. Alcohol dehydrogenase (ethanol, NADP), EC 1.1.1.1, 1.1.1.184, 1.1.1.2
   Ethanol + NADP+ <-> Acetaldehyde + H+ + NADPH  (cytosol)
   Genes: WP_090973652.1

2. Enolase, EC 4.2.1.11
   D-Glycerate 2-phosphate <-> H2O + Phosphoenolpyruvate  (cytosol)
   Genes: WP_090975097.1

3. Pyruvate kinase, EC 2.7.1.40
   ADP + H+ + Phosphoenolpyruvate -> ATP + Pyruvate  (cytosol)
   Genes: WP_090973788.1 or WP_090973790.1

4. Glucose-1-phosphatase, EC 3.1.3.10
   D-Glucose 1-phosphate + H2O -> D-Glucose + Phosphate  (periplasm)
   Genes: WP_090975025.1

5. PEPCK re, EC 4.1.1.32
   GTP + Oxaloacetate -> CO2 + GDP + Phosphoenolpyruvate  (cytosol)
   Genes: WP_090973299.1

6. Phosphoglycerate mutase, EC 5.4.2.12
   D-Glycerate 2-phosphate <-> 3-Phospho-D-glycerate  (cytosol)
   Genes: WP_090971393.1 or WP_090974681.1 or WP_090974781.1

7. Phosphoglycerate kinase, EC 2.7.2.3
   3-Phospho-D-glycerate + ATP <-> 3-Phospho-D-glyceroyl phosphate + ADP  (cytosol)
   Genes: WP_090973432.1

8. Glyceraldehyde-3-phosphate dehydrogenase, EC 1.2.1.59
   Glyceraldehyde 3-phosphate + NAD+ + Phosphate <-> 3-Phospho-D-glyceroyl phosphate + H+ + NADH  (cytosol)
   Genes: WP_090972320.1 or WP_090972614.1

9. Glyceraldehyde-3-phosphate dehydrogenase (NAD(P)+) (phosphorylating), EC 1.2.1.59
   3-Phospho-D-glyceroyl phosphate + H+ + NADPH -> Glyceraldehyde 3-phosphate + NADP+ + Phosphate  (cytosol)
   Genes: WP_090972614.1

10. Fructose-bisphosphate aldolase, EC 4.1.2.13
   D-Fructose 1,6-bisphosphate <-> Dihydroxyacetone phosphate + Glyceraldehyde 3-phosphate  (cytosol)
   Genes: WP_090974043.1 or WP_090974582.1

11. Triose-phosphate isomerase, EC 5.3.1.1
   Dihydroxyacetone phosphate <-> Glyceraldehyde 3-phosphate  (cytosol)
   Genes: WP_090973295.1 or WP_090973432.1

12. Fructose-bisphosphatase, EC 3.1.3.11
   D-Fructose 1,6-bisphosphate + H2O -> D-Fructose 6-phosphate + Phosphate  (cytosol)
   Genes: WP_090973378.1

13. Phosphofructokinase, EC 2.7.1.11
   ATP + D-Fructose 6-phosphate -> ADP + D-Fructose 1,6-bisphosphate + H+  (cytosol)
   Genes: WP_090972011.1 or WP_090972324.1

14. Glucose-6-phosphate isomerase, EC 5.3.1.9
   D-Glucose 6-phosphate <-> D-Fructose 6-phosphate  (cytosol)
   Genes: WP_090970153.1

15. Glucose-6-phosphate phosphatase, EC 3.1.3.9
   D-Glucose 6-phosphate + H2O -> D-Glucose + Phosphate  (cytosol)
   Genes: WP_090974566.1

16. Hexokinase (D-glucose:ATP), EC 2.7.1.2
   ATP + D-Glucose -> ADP + D-Glucose 6-phosphate + H+  (cytosol)
   Genes: WP_090974386.1 or WP_090974484.1

17. 1,4-alpha-glucan branching enzyme (glycogen -> bglycogen), EC 2.4.1.18
   Glycogen -> Branching glycogen  (cytosol)
   Genes: WP_090975015.1

18. Glycogen debranching enzyme (bglycogen -> glycogen), EC 2.4.1.18
   Branching glycogen -> Glycogen  (cytosol)
   Genes: WP_090973628.1

19. Glycogen phosphorylase
   Glycogen + Phosphate -> D-Glucose 1-phosphate  (cytosol)
   Genes: WP_090975015.1

20. Glucose-1-phosphate adenylyltransferase, EC 2.7.7.27
   ATP + D-Glucose 1-phosphate + H+ -> ADPglucose + Diphosphate  (cytosol)
   Genes: WP_090975025.1

21. Glycogen synthase (ADPGlc), EC 2.4.1.21
   ADPglucose -> ADP + Glycogen + H+  (cytosol)
   Genes: WP_090970143.1 or WP_090975016.1